Lipid IV(A) biosynthesis in Legionella waltersii

Class: Glycolipid biosynthesis. Proteins placed by automatic annotation (unreviewed entries).

Sub-pathway: lipid IV(A) from (3R)-3-hydroxytetradecanoyl-[acyl-carrier-protein] and UDP-N-acetyl-alpha-D-glucosamine
Step 1 of 6: acyl-[acyl-carrier-protein]--UDP-N-acetylglucosamine O-acyltransferase (EC 2.3.1.129). Genes: lpxA (Lwal_2537, A0A0W1A2M8)
  a (3R)-hydroxyacyl-[ACP] + UDP-N-acetyl-alpha-D-glucosamine = a UDP-3-O-[(3R)-3-hydroxyacyl]-N-acetyl-alpha-D-glucosamine + holo-[ACP] [RHEA:67812]
Step 2 of 6: UDP-3-O-acyl-N-acetylglucosamine deacetylase (EC 3.5.1.108). Genes: lpxC (Lwal_1268, A0A0W1ACU3)
  a UDP-3-O-[(3R)-3-hydroxyacyl]-N-acetyl-alpha-D-glucosamine + H2O = a UDP-3-O-[(3R)-3-hydroxyacyl]-alpha-D-glucosamine + acetate [RHEA:67816]
Step 4 of 6: UDP-2,3-diacylglucosamine diphosphatase (EC 3.6.1.54). Genes: lpxH (Lwal_3085, A0A0W1A137)
  UDP-2-N,3-O-bis[(3R)-3-hydroxytetradecanoyl]-alpha-D-glucosamine + H2O = 2-N,3-O-bis[(3R)-3-hydroxytetradecanoyl]-alpha-D-glucosaminyl 1-phosphate + UMP + 2 H(+) [RHEA:25213]
Step 6 of 6: tetraacyldisaccharide 4'-kinase (EC 2.7.1.130). Genes: lpxK_2 (Lwal_1784, A0A0W1AAI0)
  a lipid A disaccharide + ATP = a lipid IVA + ADP + H(+) [RHEA:67840]
